Porphyrin and chlorophyll metabolism in unclassified Coriobacteriia (metagenomic species pangenome msp_0518)
Subsystem of Gut microbiome atlas model msp_0518, a genome-scale metabolic model of unclassified Coriobacteriia (metagenomic species pangenome msp_0518). It holds 18 reactions.
The model file names no subsystems; reactions are grouped by the subsystem or pathway that their identifiers have in BiGG, VMH, KEGG or MetaCyc, so a group may be only a fragment of its pathway.

1. 5-Aminolevulinate hydro-lyase(adding 5-aminolevulinate and (rxn00029), EC 4.2.1.24
   2 5-Aminolevulinate => 2 H2O + H+ + Porphobilinogen  (cytosol)

2. Porphobilinogen ammonia-lyase (polymerizing) (rxn00060), EC 2.5.1.61, 4.3.1.8
   H2O + 4 Porphobilinogen => 4 NH3 + Hydroxymethylbilane  (cytosol)

3. Hydroxymethylbilane hydro-lyase(cyclizing) (rxn02264), EC 4.2.1.75
   Hydroxymethylbilane <=> H2O + UroporphyrinogenIII  (cytosol)

4. Protoporphyrin ferro-lyase (rxn00224), EC 4.99.1.1
   Protoporphyrin + Fe2+ => Heme + 2 H+  (cytosol)

5. (S)-4-Amino-5-oxopentanoate 4,5-aminomutase (rxn01629), EC 5.4.3.8
   5-Aminolevulinate <=> L-Glutamate1-semialdehyde  (cytosol)

6. L-glutamate-semialdehyde: NADP+ (rxn06591), EC 1.2.1.70
   NADPH + H+ + L-Glutamyl-tRNA-Glu <=> NADP + L-Glutamate1-semialdehyde + tRNA-Glu  (cytosol)

7. L-Glutamate:tRNA(Glu) ligase (AMP-forming) (rxn06937), EC 6.1.1.17, 6.1.1.24
   ATP + L-Glutamate + H+ + tRNA-Glu => PPi + AMP + L-Glutamyl-tRNA-Glu  (cytosol)

8. Coproporphyrinogen:oxygen oxidoreductase(decarboxylating) (rxn02303), EC 1.3.3.3
   O2 + 2 H+ + CoproporphyrinogenIII => 2 H2O + 2 CO2 + ProtoporphyrinogenIX  (cytosol)

9. coproporphyrinogen-III:S-adenosyl-L-methionine (rxn04704), EC 1.3.99.22
   2 S-Adenosyl-L-methionine + CoproporphyrinogenIII <=> 2 CO2 + 2 L-Methionine + ProtoporphyrinogenIX + 2 5'-Deoxyadenosine  (cytosol)

10. alpha-ribazole 5-phosphate phosphatase (rxn03150), EC 3.1.3.73
   H2O + alpha-Ribazole 5'-phosphate => Phosphate + H+ + alpha-Ribazole  (cytosol)

11. Adenosylcobalamin 5'-phosphate synthase (rxn03538), EC 2.7.8.26
   alpha-Ribazole + Adenosylcobinamide-GDP <=> GMP + Calomide  (cytosol)

12. cob(I)alamin adenosyltransferase (rxn08194), EC 2.5.1.17
   ATP + Cbl <=> Calomide + Triphosphate  (cytosol)

13. ATP:cob(I)yrinic acid-a,c-diamide Cobeta-adenosyltransferase (rxn03535), EC 2.5.1.17
   Triphosphate + Adenosyl cobyrinate diamide => ATP + Cob(I)yrinate diamide  (cytosol)

14. ATP:cobinamide Cobeta-adenosyltransferase (rxn05029), EC 2.5.1.17
   Triphosphate + Adenosyl cobinamide => ATP + Cobinamide  (cytosol)

15. adenosylcobyric acid synthase (glutamine-hydrolysing) (rxn03540), EC 6.3.5.10
   4 H2O + 4 ATP + 4 L-Glutamine + Adenosyl cobyrinate diamide <=> 4 ADP + 4 Phosphate + 4 L-Glutamate + 4 H+ + Adenosylcobyric acid  (cytosol)

16. rxn06887, EC 6.3.5.9
   2 H2O + 2 ATP + 2 L-Glutamine + Hydrogenobyrinate <=> 2 ADP + 2 Phosphate + 2 L-Glutamate + 2 H+ + Hydrogenobyrinate diamide  (cytosol)

17. rxn06979, EC 6.3.1.-
   2 H2O + 2 ATP + 2 L-Glutamine + Cobyrinate <=> 2 ADP + 2 Phosphate + 2 L-Glutamate + 2 H+ + Cob(II)yrinate diamide  (cytosol)

18. L-threonine-O-3-phosphate carboxy-lyase (rxn04385), EC 4.1.1.81
   H+ + L-Threonine phosphate => CO2 + (R)-1-Aminopropan-2-yl phosphate  (cytosol)